Aminobenzoate degradation - Corynebacterium vitaeruminis
KEGG pathway cvt00627
Organism: Corynebacterium vitaeruminis (Prokaryotes > Bacteria > Actinomycetota > Corynebacterium)
The steps and any description are KEGG's general ones. This genome's genes are matched to them by orthology.
Class: Metabolism > Xenobiotics biodegradation and metabolism

## Reactions
- Benzoyl phosphate => Benzoate. Benzoyl phosphate + H2O <=> Benzoate + Orthophosphate (R01421, EC 3.6.1.7). Catalysed by acylphosphatase: B843_08600.
- Crotonoyl-CoA => (S)-3-Hydroxybutanoyl-CoA. (S)-3-Hydroxybutanoyl-CoA <=> Crotonoyl-CoA + H2O (R03026, EC 4.2.1.17). Catalysed by enoyl-CoA hydratase: B843_04785.
- Benzamide => Benzoate. Benzamide + H2O <=> Benzoate + Ammonia (R05590, EC 3.5.1.4). Catalysed by amidase: B843_01605.
